Selenocysteinyl-tRNA(Sec) biosynthesis in Coriobacterium glomerans PW2

Class: Aminoacyl-tRNA biosynthesis. Proteins placed by automatic annotation (unreviewed entries).

Sub-pathway: L-seryl-tRNA(Sec) from L-serine and tRNA(Sec)
Step 1 of 1: serine--tRNA ligase (EC 6.1.1.11). Genes: serS (Corgl_0242, F2N730)
  tRNA(Sec) + L-serine + ATP = L-seryl-tRNA(Sec) + AMP + diphosphate + H(+) [RHEA:42580]
  tRNA(Ser) + L-serine + ATP = L-seryl-tRNA(Ser) + AMP + diphosphate + H(+) [RHEA:12292]
